O-Antigen nucleotide sugar biosynthesis - Corynebacterium cystitidis
KEGG pathway ccys00541
Organism: Corynebacterium cystitidis (Prokaryotes > Bacteria > Actinomycetota > Corynebacterium)
Genes are placed on KEGG's reference pathway by orthology. The organism may not use every step.
Class: Metabolism > Glycan biosynthesis and metabolism

dTDP-L-Rha biosynthesis, Glc-1P => dTDP-L-Rha (module M00793, complete in this genome)
1. D-Glucose 1-phosphate => dTDP-glucose. dTTP + D-Glucose 1-phosphate <=> Diphosphate + dTDP-glucose (R02328, EC 2.7.7.24). Catalysed by glucose-1-phosphate thymidylyltransferase: rmlA (SAMEA4530656_2259).
2. dTDP-glucose => dTDP-4-oxo-6-deoxy-D-glucose. dTDP-glucose <=> dTDP-4-oxo-6-deoxy-D-glucose + H2O (R06513, EC 4.2.1.46). Catalysed by dTDP-glucose 4,6-dehydratase: rmlB (SAMEA4530656_2253).
3. dTDP-4-oxo-6-deoxy-D-glucose <=> dTDP-4-dehydro-beta-L-rhamnose (R06514, EC 5.1.3.13). Catalysed by dTDP-4-dehydrorhamnose 3,5-epimerase/reductase: rmlD (SAMEA4530656_2254).
4. dTDP-4-dehydro-beta-L-rhamnose => dTDP-L-rhamnose. dTDP-L-rhamnose + NADP+ <=> dTDP-4-dehydro-beta-L-rhamnose + NADPH + H+ (R02777, EC 1.1.1.133). Catalysed by dTDP-4-dehydrorhamnose 3,5-epimerase/reductase: rmlD.

UDP-ManNAcA biosynthesis, UDP-GlcNAc => UDP-ManNAcA (module M01014, complete in this genome)
1. UDP-N-acetyl-alpha-D-glucosamine <=> UDP-N-acetyl-D-mannosamine (R00420, EC 5.1.3.14). Catalysed by UDP-N-acetylglucosamine 2-epimerase (non-hydrolysing): wecB (SAMEA4530656_0549).
2. UDP-N-acetyl-D-mannosamine => UDP-N-acetyl-D-mannosaminouronate. UDP-N-acetyl-D-mannosamine + 2 NAD+ + H2O <=> UDP-N-acetyl-D-mannosaminouronate + 2 NADH + 2 H+ (R03317, EC 1.1.1.336). Catalysed by UDP-N-acetyl-D-mannosaminuronic acid dehydrogenase: ywqF (SAMEA4530656_0554).

Further reactions
- UDP-glucose => UDP-glucuronate. UDP-glucose + H2O + 2 NAD+ <=> UDP-glucuronate + 2 NADH + 2 H+ (R00286, EC 1.1.1.22). Catalysed by UDPglucose 6-dehydrogenase: ugd (SAMEA4530656_0481), UdgA1 (SAMEA4530656_0572).
- UDP-N-acetyl-2-amino-2-deoxy-D-glucuronate => UDP-2-acetamido-2-deoxy-alpha-D-ribo-hex-3-uluronate. UDP-N-acetyl-2-amino-2-deoxy-D-glucuronate + NAD+ <=> UDP-2-acetamido-2-deoxy-alpha-D-ribo-hex-3-uluronate + NADH + H+ (R10140, EC 1.1.1.335). Catalysed by UDP-N-acetyl-2-amino-2-deoxyglucuronate dehydrogenase: gfo (SAMEA4530656_1528).
- D-Mannose 1-phosphate <=> GDP-mannose. GTP + D-Mannose 1-phosphate <=> Diphosphate + GDP-mannose (R00885, EC 2.7.7.13). Catalysed by mannose-1-phosphate guanylyltransferase: glgC_2 (SAMEA4530656_1782).
- D-Glucose 1-phosphate <=> UDP-glucose. UTP + D-Glucose 1-phosphate <=> Diphosphate + UDP-glucose (R00289, EC 2.7.7.9). Catalysed by UTP--glucose-1-phosphate uridylyltransferase: galU (SAMEA4530656_0480), gtaB (SAMEA4530656_1604).
- N-Acetyl-alpha-D-glucosamine 1-phosphate => UDP-N-acetyl-alpha-D-glucosamine. UTP + N-Acetyl-alpha-D-glucosamine 1-phosphate <=> Diphosphate + UDP-N-acetyl-alpha-D-glucosamine (R00416, EC 2.7.7.23). Catalysed by bifunctional UDP-N-acetylglucosamine pyrophosphorylase / glucosamine-1-phosphate N-acetyltransferase: glmU (SAMEA4530656_1523).

Modules complete in this genome
- dTDP-L-Rha biosynthesis, Glc-1P => dTDP-L-Rha (M00793)
- UDP-ManNAcA biosynthesis, UDP-GlcNAc => UDP-ManNAcA (M01014)
